Glycerophospholipid metabolism in Marinitoga hydrogenitolerans DSM 16785

Class: Membrane lipid metabolism. Proteins placed by automatic annotation (unreviewed entries).

Member: glycerol-3-phosphate dehydrogenase [NAD(P)(+)] (EC 1.1.1.94); glycerol-3-phosphate dehydrogenase (NAD(+)) (EC 1.1.1.8). Genes: gpsA (SAMN02745164_00870, A0A1M4V993)
  sn-glycerol 3-phosphate + NAD(+) = dihydroxyacetone phosphate + NADH + H(+) [RHEA:11092]
  sn-glycerol 3-phosphate + NADP(+) = dihydroxyacetone phosphate + NADPH + H(+) [RHEA:11096]
